Fatty acid degradation - Bombilactobacillus bombi
KEGG pathway lbm00071
Organism: Bombilactobacillus bombi (Prokaryotes > Bacteria > Bacilli > Bombilactobacillus)
The steps and any description are KEGG's general ones. This genome's genes are matched to them by orthology.
Only part of this genome's gene assignments is listed here.
Class: Metabolism > Lipid metabolism

[Reactions]
3-Oxohexanoyl-CoA <=> Butanoyl-CoA + Acetyl-CoA. Acetyl-CoA + Butanoyl-CoA <=> CoA + 3-Oxohexanoyl-CoA (R01177, EC 2.3.1.9). Catalysed by acetyl-CoA C-acetyltransferase: DS830_05095.
Acetoacetyl-CoA <=> Acetyl-CoA. 2 Acetyl-CoA <=> CoA + Acetoacetyl-CoA (R00238, EC 2.3.1.9). Catalysed by acetyl-CoA C-acetyltransferase: DS830_05095.
